EHMT2: predicted functional interactions
Reactome functional interaction network. Organism: Homo sapiens.

- EHMT2 has a predicted functional interaction (classifier score) with CBX4 (0.92), CBX5 (0.93), CDC73 (0.89), CDYL (0.97), CHAF1A (0.90), CTBP1 (0.89), CTBP2 (0.88), CTR9 (0.89), DNMT1 (0.91), DNMT3A (0.92), DNMT3B (0.91), DNMT3L (0.92), DOT1L (0.92), E4F1 (0.89), EED (0.94), EZH1 (0.92), EZH2 (0.91), GFI1B (0.94), H1-4 (0.89), H3-4 (0.89), JARID2 (0.94), KDM1A (0.91), KDM1B (0.89), KDM5C (0.94), KLF15 (0.89), KLF3 (0.89), KLF8 (0.89), KMT2E (0.89), LCOR (0.96), MECOM (0.88), MEN1 (0.91), MIER1 (0.93), MIER2 (0.91), PRDM5 (0.91), RCOR1 (0.88), REST (0.88), RREB1 (0.93), RUVBL2 (0.88), SETDB1 (0.96), SUV39H1 (0.91), SUV39H2 (0.94), SUZ12 (0.92), THAP7 (0.89), TLX1 (0.89), UHRF1 (0.94), UHRF2 (0.89), WIZ (0.96), ZEB2 (0.91), ZNF217 (0.93), ZNF462 (0.91), ZNF644 (0.88).